Organism: Oceanobacillus halophilus. Proteins placed by automatic annotation (unreviewed entries).

Sub-pathway: acetyl-CoA from myo-inositol
Step 7 of 7: methylmalonate-semialdehyde dehydrogenase (CoA acylating) (EC 1.2.1.27). Genes: iolA (D8M06_07170, A0A495A587)
  2-methyl-3-oxopropanoate + NAD(+) + CoA + H2O = propanoyl-CoA + hydrogencarbonate + NADH + H(+) [RHEA:20804]
  3-oxopropanoate + NAD(+) + CoA + H2O = hydrogencarbonate + acetyl-CoA + NADH + H(+) [RHEA:76615]

Pathway: myo-inositol degradation into acetyl-CoA (polyol metabolism) in Oceanobacillus halophilus.
